L-tryptophan biosynthesis in Aeromonas lusitana

Class: Amino-acid biosynthesis. Proteins placed by automatic annotation (unreviewed entries).

Sub-pathway: L-tryptophan from chorismate
Step 1 of 5: anthranilate synthase (EC 4.1.3.27). Genes: CUC44_09440 (A0A2M8HA67)
  chorismate + L-glutamine = anthranilate + pyruvate + L-glutamate + H(+) [RHEA:21732]
Step 2 of 5: anthranilate phosphoribosyltransferase (EC 2.4.2.18). Genes: trpD (CUC44_09430, A0A2M8HA47)
  N-(5-phospho-beta-D-ribosyl)anthranilate + diphosphate = 5-phospho-alpha-D-ribose 1-diphosphate + anthranilate [RHEA:11768]
Step 4 of 5: indole-3-glycerol-phosphate synthase (EC 4.1.1.48); phosphoribosylanthranilate isomerase (EC 5.3.1.24). Genes: trpC (CUC44_09425, A0A2M8HAM7)
  1-(2-carboxyphenylamino)-1-deoxy-D-ribulose 5-phosphate + H(+) = (1S,2R)-1-C-(indol-3-yl)glycerol 3-phosphate + CO2 + H2O [RHEA:23476]
  N-(5-phospho-beta-D-ribosyl)anthranilate = 1-(2-carboxyphenylamino)-1-deoxy-D-ribulose 5-phosphate [RHEA:21540]
Step 5 of 5: tryptophan synthase (EC 4.2.1.20). Genes: trpB (CUC44_09420, A0A2M8HA42), trpA (CUC44_09415, A0A2M8HA83)
  (1S,2R)-1-C-(indol-3-yl)glycerol 3-phosphate + L-serine = D-glyceraldehyde 3-phosphate + L-tryptophan + H2O [RHEA:10532]
